A KEGG organism pathway
Organism: Acetivibrio thermocellus ATCC 27405 (Prokaryotes > Bacteria > Clostridia > Acetivibrio)
Derived from the reference map by orthology, which does not show that the pathway is active here.

Genes:
Cthe_0714: hydroxymethylbutenyl pyrophosphate reductase [K02945]
Cthe_1006: ribosomal protein S2 [K02967]
Cthe_2909: ribosomal protein S3 [K02982]
Cthe_2931: ribosomal protein S4 [K02986]
Cthe_2920: ribosomal protein S5 [K02988]
Cthe_2187: ribosomal protein S6 [K02990]
Cthe_2728: ribosomal protein S7 [K02992]
Cthe_2917: ribosomal protein S8 [K02994]
Cthe_1782: ribosomal protein S9 [K02996]
Cthe_2902: ribosomal protein S10 [K02946]
Cthe_2930: 30S ribosomal protein S11 [K02948]
Cthe_2727: ribosomal protein S12 [K02950]
Cthe_2929: 30S ribosomal protein S13 [K02952]
Cthe_2916: ribosomal protein S14 [K02954]
Cthe_0417: ribosomal protein S15 [K02956]
Cthe_0769: ribosomal protein S16 [K02959]
Cthe_2912: 30S ribosomal protein S17 [K02961]
Cthe_2185: ribosomal protein S18 [K02963]
Cthe_2907: ribosomal protein S19 [K02965]
Cthe_1039: ribosomal protein S20 [K02968]
Cthe_1348: ribosomal protein S21 [K02970]
Cthe_2721: ribosomal protein L1 [K02863]
Cthe_2906: ribosomal protein L2 [K02886]
Cthe_2903: 50S ribosomal protein L3 [K02906]
Cthe_2904: ribosomal protein L4/L1e [K02926]
Cthe_2915: ribosomal protein L5 [K02931]
Cthe_2918: ribosomal protein L6 [K02933]
Cthe_2723: ribosomal protein L7/L12 [K02935]
Cthe_2257: ribosomal protein L9 [K02939]
Cthe_2722: ribosomal protein L10 [K02864]
Cthe_2720: ribosomal protein L11 [K02867]
Cthe_1783: ribosomal protein L13 [K02871]
Cthe_2913: ribosomal protein L14 [K02874]
Cthe_2922: ribosomal protein L15 [K02876]
Cthe_2910: ribosomal protein L16 [K02878]
Cthe_2933: ribosomal protein L17 [K02879]
Cthe_2919: ribosomal protein L18 [K02881]
Cthe_0765: ribosomal protein L19 [K02884]
Cthe_1223: ribosomal protein L20 [K02887]
Cthe_0160: ribosomal protein L21 [K02888]
Cthe_2908: ribosomal protein L22 [K02890]
Cthe_2905: Ribosomal protein L25/L23 [K02892]
Cthe_2914: ribosomal protein L24 [K02895]
Cthe_1298: Ribosomal protein L25-like protein [K02897]
Cthe_0162: ribosomal protein L27 [K02899]
Cthe_1279: ribosomal protein L28 [K02902]
Cthe_2911: ribosomal protein L29 [K02904]
Cthe_2921: ribosomal protein L30 [K02907]
Cthe_2172: ribosomal protein L31 [K02909]
Cthe_1026: ribosomal protein L32 [K02911]
Cthe_2370: ribosomal protein L34 [K02914]
Cthe_1224: ribosomal protein L35 [K02916]
Cthe_2928: ribosomal protein L36 [K02919]
Cthe_2726: ribosomal protein L7Ae/L30e/S12e/Gadd45 [K07590]
Cthe_2926: hypothetical protein [K02875]
Cthe_R0041: 16S ribosomal RNA [K01977]
Cthe_R0054: 16S ribosomal RNA [K01977]
Cthe_R0058: 16S ribosomal RNA [K01977]
Cthe_R0066: 16S ribosomal RNA [K01977]
Cthe_R0039: 23S ribosomal RNA [K01980]
Cthe_R0056: 23S ribosomal RNA [K01980]
Cthe_R0059: 23S ribosomal RNA [K01980]
Cthe_R0068: 23S ribosomal RNA [K01980]
Cthe_R0038: 5S ribosomal RNA [K01985]
Cthe_R0057: 5S ribosomal RNA [K01985]
Cthe_R0060: 5S ribosomal RNA [K01985]
Cthe_R0069: 5S ribosomal RNA [K01985]

The pathway described above: Ribosome - Acetivibrio thermocellus ATCC 27405
KEGG pathway cth03010
Class: Genetic Information Processing > Translation
